A KEGG organism pathway
Organism: Mycobacterium pseudoshottsii (Prokaryotes > Bacteria > Actinomycetota > Mycobacterium)
Projected from a reference pathway through KEGG orthologs, so not all of it need apply to this organism.

## Reactions
- Chorismate <=> Isochorismate (R01717, EC 5.4.4.2). Catalysed by isochorismate synthase: entC (MPSD_15260).
- 2,3-Dihydroxybenzoate => Enterochelin. 6 ATP + 3 2,3-Dihydroxybenzoate + 3 L-Serine <=> Enterochelin + 6 AMP + 6 Diphosphate (R07644, EC 6.3.2.14). Catalysed by enterobactin synthetase component D / holo-[acyl-carrier protein] synthase: MPSD_19350.
- Isochorismate => Salicylate. Isochorismate <=> Salicylate + Pyruvate (R06602, EC 4.2.99.21). Catalysed by salicylate synthetase: mbtI (MPSD_37730).

## Other genes on the map
- mbtA (MPSD_37640): mycobactin salicyl-AMP ligase [K04787; EC 6.3.2.-]
- MPSD_37550: mycobactin phenyloxazoline synthetase [K04788]
- MPSD_37570: mycobactin peptide synthetase MbtE [K04789]
- MPSD_37600: mycobactin polyketide synthetase MbtC [K04790]
- MPSD_37610: mycobactin polyketide synthetase MbtD [K04791]
- MPSD_37560: mycobactin peptide synthetase MbtF [K04792]
- MPSD_37630: mycobactin lysine-N-oxygenase [K04793]

The pathway described above: Biosynthesis of siderophore group nonribosomal peptides - Mycobacterium pseudoshottsii
KEGG pathway mpse01053
Class: Metabolism > Metabolism of terpenoids and polyketides
